XMP biosynthesis via de novo pathway in Romboutsia ilealis

Class: Purine metabolism. Proteins placed by automatic annotation (unreviewed entries).

Sub-pathway: XMP from IMP
Step 1 of 1: IMP dehydrogenase (EC 1.1.1.205). Genes: guaB (CRIB_2293, A0A1V1I440)
  IMP + NAD(+) + H2O = XMP + NADH + H(+) [RHEA:11708]
